7,8-dihydroneopterin triphosphate biosynthesis in Monoglobus pectinilyticus

Class: Cofactor biosynthesis. Proteins placed by automatic annotation (unreviewed entries).

Sub-pathway: 7,8-dihydroneopterin triphosphate from GTP
Step 1 of 1: GTP cyclohydrolase I (EC 3.5.4.16). Genes: folE (B9O19_02036, A0A2K9P5G2)
  GTP + H2O = 7,8-dihydroneopterin 3'-triphosphate + formate + H(+) [RHEA:17473]
